# Inositol phosphate metabolism - Pseudoalteromonas piscicida
KEGG pathway ppis00562
Organism: Pseudoalteromonas piscicida (Prokaryotes > Bacteria > other Gammaproteobacteria > Pseudoalteromonas)
The steps and any description are KEGG's general ones. This genome's genes are matched to them by orthology.
Class: Metabolism > Carbohydrate metabolism

## Reactions
- 1D-myo-Inositol 3-phosphate => myo-Inositol. 1D-myo-Inositol 3-phosphate + H2O <=> myo-Inositol + Orthophosphate (R01187, EC 3.1.3.25). Catalysed by myo-inositol-1(or 4)-monophosphatase: B1L02_15900.
- Inositol 1-phosphate => myo-Inositol. Inositol 1-phosphate + H2O <=> myo-Inositol + Orthophosphate (R01185, EC 3.1.3.25). Catalysed by myo-inositol-1(or 4)-monophosphatase: B1L02_15900.
- 3-Oxopropanoate => Acetyl-CoA. 3-Oxopropanoate + CoA + NAD+ <=> Acetyl-CoA + CO2 + NADH + H+ (R00705, EC 1.2.1.18, 1.2.1.27). Catalysed by malonate-semialdehyde dehydrogenase (acetylating) / methylmalonate-semialdehyde dehydrogenase: mmsA (B1L02_09215).
- 3-Oxopropanoate => Acetyl-CoA. 3-Oxopropanoate + CoA + NADP+ <=> Acetyl-CoA + CO2 + NADPH + H+ (R00706, EC 1.2.1.18). Catalysed by malonate-semialdehyde dehydrogenase (acetylating) / methylmalonate-semialdehyde dehydrogenase: mmsA.
- Glycerone phosphate => D-Glyceraldehyde 3-phosphate. D-Glyceraldehyde 3-phosphate <=> Glycerone phosphate (R01015, EC 5.3.1.1). Catalysed by triosephosphate isomerase (TIM): B1L02_06360.
- myo-Inositol 4-phosphate => myo-Inositol. myo-Inositol 4-phosphate + H2O <=> myo-Inositol + Orthophosphate (R01186, EC 3.1.3.25). Catalysed by myo-inositol-1(or 4)-monophosphatase: B1L02_15900.
